Organism: Solanum tuberosum
Source: MapMan bin assignment (PLAZA 5.0)

Genes assigned to this bin (3):
- LOC102589895 (superoxide dismutase [Fe] 3, chloroplastic)
- PGSC0003DMG400005247
- PGSC0003DMG400027577

MapMan bin: Redox homeostasis > enzymatic reactive oxygen scavenging > superoxide dismutase activities > iron superoxide dismutase (FSD)
Identifier: 10.2.1.1
Parent bin: Redox homeostasis > enzymatic reactive oxygen scavenging > superoxide dismutase activities
